One subsystem of EMBL GEMs Mycobacterium colombiense CECT 3035, a genome-scale metabolic model of Mycobacterium colombiense CECT 3035: 7 reactions and 4 genes.
The model file names no subsystems; reactions are grouped by the subsystem or pathway that their identifiers have in BiGG, VMH, KEGG or MetaCyc, so a group may be only a fragment of its pathway.

reaction | equation | compartment | EC | gene rule | PMID
Acyl Carrier Protein Synthase | CoA + H2O → 2 H+ + Pantetheine 4'-phosphate + Adenosine 3',5'-bisphosphate | cytosol | 3.6.1.- | MCOL_RS12290 | -
Hydroxymethylpyrimidine kinase (CTP) | 4-Amino-5-hydroxymethyl-2-methylpyrimidine + CTP → 4-Amino-2-methyl-5-phosphomethylpyrimidine + CDP + H+ | cytosol | - | thiD | -
Hydroxymethylpyrimidine kinase (UTP) | 4-Amino-5-hydroxymethyl-2-methylpyrimidine + UTP → 4-Amino-2-methyl-5-phosphomethylpyrimidine + H+ + UDP | cytosol | - | thiD | -
Hydroxymethylpyrimidine kinase (GTP) | 4-Amino-5-hydroxymethyl-2-methylpyrimidine + GTP → 4-Amino-2-methyl-5-phosphomethylpyrimidine + GDP + H+ | cytosol | - | thiD | -
2C-methyl-D-erythritol 2,4 cyclodiphosphate dehydratase | 2-C-methyl-D-erythritol 2,4-cyclodiphosphate + H+ + Ferredoxin (reduced form 4:2) → 1-hydroxy-2-methyl-2-(E)-butenyl 4-diphosphate + H2O + Ferredoxin (oxidized form 4:2) | cytosol | - | ispG | -
5,10-methylenetetrahydrofolate reductase (FADH2) | FADH2 + H+ + 5,10-Methylenetetrahydrofolate → 5-Methyltetrahydrofolate + FAD | cytosol | 1.7.99.5 | - | -
Phosphopantothenate-cysteine ligase | D-4'-Phosphopantothenate + CTP + L-Cysteine → N-((R)-4-Phosphopantothenoyl)-L-cysteine + CDP + H+ + Phosphate | cytosol | 6.3.2.5 | coaBC | -

Subsystem: Vitamins and Cofactor Biosynthesis